A KEGG organism pathway
Organism: Candida dubliniensis (Eukaryotes > Fungi > Ascomycetes > Pichiomycetes)
Projected from a reference pathway through KEGG orthologs, so not all of it need apply to this organism.

## Reactions
  Ammonia => L-Glutamine. ATP + L-Glutamate + Ammonia <=> ADP + Orthophosphate + L-Glutamine (R00253, EC 6.3.1.2). Catalysed by glutamine synthetase: CD36_30510.
  L-Glutamate <=> Ammonia. L-Glutamate + NAD+ + H2O <=> 2-Oxoglutarate + Ammonia + NADH + H+ (R00243, EC 1.4.1.2). Catalysed by glutamate dehydrogenase: CD36_22140.
  L-Glutamate <=> Ammonia. L-Glutamate + NADP+ + H2O <=> 2-Oxoglutarate + Ammonia + NADPH + H+ (R00248, EC 1.4.1.4). Catalysed by glutamate dehydrogenase (NADP+): CD36_45660.
  L-Glutamine => L-Glutamate. 2 L-Glutamate + NAD+ <=> L-Glutamine + 2-Oxoglutarate + NADH + H+ (R00093, EC 1.4.1.14). Catalysed by glutamate synthase (NADH): CD36_06130.
  CO2 => HCO3-. HCO3- + H+ <=> CO2 + H2O (R10092, EC 4.2.1.1). Catalysed by carbonic anhydrase: CD36_81230, CD36_27840.
  2-Nitropropane => Nitrite. Ethylnitronate + Oxygen + Reduced FMN <=> Acetaldehyde + Nitrite + FMN + H2O (R00025, EC 1.13.12.16). Catalysed by nitronate monooxygenase: NPD1 (CD36_73440).
  Formamide => Ammonia + Formate. Formamide + H2O <=> Formate + Ammonia (R00524, EC 3.5.1.49). Catalysed by formamidase: CD36_82040.

Name of this pathway: Nitrogen metabolism - Candida dubliniensis
KEGG pathway cdu00910
Class: Metabolism > Energy metabolism

The biological process of the nitrogen cycle is a complex interplay among different microorganisms catalyzing different reactions, where nitrogen is found in various oxidation states ranging from +5 in nitrate to -3 in ammonia. The core nitrogen cycle involves four reduction pathways and two oxidation pathways. Nitrogen fixation is the process of reducing atmospheric molecular nitrogen to ammonia, a biologically useful reduced form incorporated into amino acids and other vital compounds. The ability of fixing atmospheric nitrogen by the nitrogenase enzyme complex is present in restricted prokaryotes (diazotrophs). The other reduction pathways are assimilatory nitrate reduction and dissimilatory nitrate reduction both for conversion to ammonia, and denitrification. Denitrification is a respiration in which nitrate or nitrite is reduced as a terminal electron acceptor under low oxygen or anoxic conditions, producing gaseous nitrogen compounds (N2, NO and N2O) to the atmosphere. The two oxidation pathways are nitrification and anaerobic ammonium oxidation (anammox). Nitrification is the oxidation of ammonia (NH3) with oxygen into nitrite followed by the oxidation of nitrite into nitrate. The first step is performed by ammonia-oxidizing microorganisms (e.g., Nitrosomonas and Nitrosococcus) and the second step by nitrite-oxidizing microorganisms (e.g., Nitrobacter). Anammox is a biochemical process of oxidizing ammonium (NH4+) into dinitrogen gas (N2) using nitrite as an electron acceptor. It occurs in the anammoxosome, a membrane bound compartment inside the cytoplasm, of anammox bacteria (e.g., Planctomycetes).
